One subsystem of AGORA2 Klebsiella oxytoca ERR2221348, a genome-scale metabolic model of Klebsiella oxytoca ERR2221348, version 2.01: 7 reactions and 11 genes.
Reactions are grouped by the subsystem they have in other AGORA2 strains.

1. 8-amino-7-oxononanoate synthase, EC 2.3.1.47
   L-alanine + H+ + Pimeloyl-CoA ⇌ 8-Amino-7-oxononanoate + CO2 + CoA  (cytoplasm)
   Genes: ERR2221348.contigs.RAST.CDS.594

2. adenosylmethionine-8-amino-7-oxononanoate transaminase, EC 2.6.1.62
   8-Amino-7-oxononanoate + S-Adenosyl-L-methionine ⇌ S-Adenosyl-4-methylthio-2-oxobutanoate + 7,8-Diaminononanoate  (cytoplasm)
   Genes: ERR2221348.contigs.RAST.CDS.1163 or ERR2221348.contigs.RAST.CDS.592

3. dethiobiotin synthase, EC 6.3.3.3
   ATP + CO2 + 7,8-Diaminononanoate → ADP + Dethiobiotin + 3 H+ + phosphate  (cytoplasm)
   Genes: ERR2221348.contigs.RAST.CDS.4104 or ERR2221348.contigs.RAST.CDS.596

4. Biotin synthase, EC 2.8.1.6
   S-Adenosyl-L-methionine + Dethiobiotin + Sulfur → Biotin + 5-Deoxyadenosine + H+ + L-methionine  (cytoplasm)
   Genes: ERR2221348.contigs.RAST.CDS.593

5. Biotin sulfoxide reductase, EC 1.-.-.-
   d-biotin d-sulfoxide + H+ + NADH → Biotin + H2O + NAD+  (cytoplasm)
   Genes: ERR2221348.contigs.RAST.CDS.2949 or ERR2221348.contigs.RAST.CDS.278

6. Biotin sulfoxide reductase, EC 1.-.-.-
   d-biotin d-sulfoxide + H+ + NADPH → Biotin + H2O + NADP+  (cytoplasm)
   Genes: ERR2221348.contigs.RAST.CDS.2949 or ERR2221348.contigs.RAST.CDS.278

7. biotin-carboxyl-carrier-protein:carbon-dioxide ligase (ADP-forming)
   Holocarboxylase (biotin covalent bound to Lys residue of apoC) + ATP + Bicarbonate → ADP + Carboxybiotin-carboxyl-carrier protein + H+ + phosphate  (cytoplasm)
   Genes: ERR2221348.contigs.RAST.CDS.82 and ERR2221348.contigs.RAST.CDS.7 and unknown gene and ERR2221348.contigs.RAST.CDS.81

Genes: ERR2221348.contigs.RAST.CDS.1163, ERR2221348.contigs.RAST.CDS.592, ERR2221348.contigs.RAST.CDS.594, ERR2221348.contigs.RAST.CDS.2949, ERR2221348.contigs.RAST.CDS.278, ERR2221348.contigs.RAST.CDS.82, ERR2221348.contigs.RAST.CDS.7, ERR2221348.contigs.RAST.CDS.81, ERR2221348.contigs.RAST.CDS.593, ERR2221348.contigs.RAST.CDS.4104, ERR2221348.contigs.RAST.CDS.596

Subsystem: Biotin metabolism